Cell wall organisation > cellulose > cellulose synthase complex (CSC) > microtubule-dependent CSC insertion
Eucalyptus grandis, MapMan bin assignment (PLAZA 5.0)

Identifier: 21.1.1.4
Parent bin: Cell wall organisation > cellulose > cellulose synthase complex (CSC)
Child terms with annotated genes: Cell wall organisation > cellulose > cellulose synthase complex (CSC) > microtubule-dependent CSC insertion > microtubule-interacting protein (CC) (3); Cell wall organisation > cellulose > cellulose synthase complex (CSC) > microtubule-dependent CSC insertion > regulatory protein (CSI) (2); Cell wall organisation > cellulose > cellulose synthase complex (CSC) > microtubule-dependent CSC insertion > regulatory protein (CMU) (4); Cell wall organisation > cellulose > cellulose synthase complex (CSC) > microtubule-dependent CSC insertion > matrix polysaccharide-trafficking kinesin (FRA) (1)

Cell wall organisation > cellulose > cellulose synthase complex (CSC) > microtubule-dependent CSC insertion > microtubule-interacting protein (CC) (3):
Eucgr.H02051, LOC104416646, LOC104447885

Cell wall organisation > cellulose > cellulose synthase complex (CSC) > microtubule-dependent CSC insertion > regulatory protein (CSI) (2):
LOC104418234, LOC104450518

Cell wall organisation > cellulose > cellulose synthase complex (CSC) > microtubule-dependent CSC insertion > regulatory protein (CMU) (4):
- LOC104418639 (protein KINESIN LIGHT CHAIN-RELATED 3)
- LOC104441633 (protein KINESIN LIGHT CHAIN-RELATED 1)
- LOC104422608 (protein KINESIN LIGHT CHAIN-RELATED 2)
- LOC104419263 (protein KINESIN LIGHT CHAIN-RELATED 2)

Cell wall organisation > cellulose > cellulose synthase complex (CSC) > microtubule-dependent CSC insertion > matrix polysaccharide-trafficking kinesin (FRA) (1):
LOC104449307
